# Aminobenzoate degradation - Rhodoferax ferrireducens
KEGG pathway rfr00627
Organism: Rhodoferax ferrireducens (Prokaryotes > Bacteria > Betaproteobacteria > Rhodoferax)
Genes are placed on KEGG's reference pathway by orthology. The organism may not use every step.
Class: Metabolism > Xenobiotics biodegradation and metabolism

Reactions
  Benzoyl phosphate => Benzoate. Benzoyl phosphate + H2O <=> Benzoate + Orthophosphate (R01421, EC 3.6.1.7). Catalysed by acylphosphatase: Rfer_1453.
  Benzoate => Benzoyl-CoA. ATP + Benzoate + CoA <=> AMP + Diphosphate + Benzoyl-CoA (R01422, EC 6.2.1.25). Catalysed by benzoate-CoA ligase: Rfer_0216.
  Vanillate => 3,4-Dihydroxybenzoate. Vanillate + Oxygen + NADH + H+ <=> 3,4-Dihydroxybenzoate + NAD+ + H2O + Formaldehyde (R05274, EC 1.14.13.82). Catalysed by vanillate monooxygenase: Rfer_0280; vanillate monooxygenase ferredoxin subunit: Rfer_0281.
  3,4-Dihydroxybenzoate => 4-Carboxy-2-hydroxymuconate semialdehyde. 3,4-Dihydroxybenzoate + Oxygen <=> 4-Carboxy-2-hydroxymuconate semialdehyde (R01632, EC 1.13.11.8). Catalysed by protocatechuate 4,5-dioxygenase, alpha chain: Rfer_0295, Rfer_0331; protocatechuate 4,5-dioxygenase, beta chain: Rfer_0294, Rfer_0330.
  Phenol => 4-Hydroxybenzoate. 4-Hydroxybenzoate <=> Phenol + CO2 (R01238, EC 4.1.1.61). Catalysed by flavin prenyltransferase: Rfer_0133.
  Crotonoyl-CoA => (S)-3-Hydroxybutanoyl-CoA. (S)-3-Hydroxybutanoyl-CoA <=> Crotonoyl-CoA + H2O (R03026, EC 4.2.1.17). Catalysed by enoyl-CoA hydratase: Rfer_1573.
  3-O-Methylgallate => 2-Pyrone-4,6-dicarboxylate. 3-O-Methylgallate + Oxygen <=> 2-Pyrone-4,6-dicarboxylate + Methanol (R04280, EC 1.13.11.8). Catalysed by protocatechuate 4,5-dioxygenase, alpha chain: Rfer_0295, Rfer_0331; protocatechuate 4,5-dioxygenase, beta chain: Rfer_0294, Rfer_0330.
  2-Pyrone-4,6-dicarboxylate => (1E)-4-Oxobut-1-ene-1,2,4-tricarboxylate. 2-Pyrone-4,6-dicarboxylate + H2O <=> (1E)-4-Oxobut-1-ene-1,2,4-tricarboxylate (R04277, EC 3.1.1.57). Catalysed by 2-pyrone-4,6-dicarboxylate lactonase: Rfer_0332.
  Gallate => (1E)-4-Oxobut-1-ene-1,2,4-tricarboxylate. Gallate + Oxygen <=> (1E)-4-Oxobut-1-ene-1,2,4-tricarboxylate (R09565, EC 1.13.11.8). Catalysed by protocatechuate 4,5-dioxygenase, alpha chain: Rfer_0295, Rfer_0331; protocatechuate 4,5-dioxygenase, beta chain: Rfer_0294, Rfer_0330.
  3-O-Methylgallate => 4-Carboxy-2-hydroxy-6-methoxy-6-oxohexa-2,4-dienoate. 3-O-Methylgallate + Oxygen <=> 4-Carboxy-2-hydroxy-6-methoxy-6-oxohexa-2,4-dienoate (R09272, EC 1.13.11.8). Catalysed by protocatechuate 4,5-dioxygenase, alpha chain: Rfer_0295, Rfer_0331; protocatechuate 4,5-dioxygenase, beta chain: Rfer_0294, Rfer_0330.
  2-Hydroxy-2-hydropyrone-4,6-dicarboxylate + NAD+ <=> 2-Pyrone-4,6-dicarboxylate + NADH + H+ (R04278, EC 1.1.1.312). Catalysed by 2-hydroxy-4-carboxymuconate semialdehyde hemiacetal dehydrogenase: Rfer_0329.
  2-Hydroxy-2-hydropyrone-4,6-dicarboxylate + NADP+ <=> 2-Pyrone-4,6-dicarboxylate + NADPH + H+ (R04279, EC 1.1.1.312). Catalysed by 2-hydroxy-4-carboxymuconate semialdehyde hemiacetal dehydrogenase: Rfer_0329.
